One subsystem of Path2Models BMID000000141467, a genome-scale metabolic model of Takifugu rubripes: 41 reactions and 73 genes.
The model assigns no subsystems; reactions are grouped by the KEGG pathway of their KEGG reaction, so a group may be only a fragment of its pathway. Arrows are two-way because the pipeline did not curate directions.

1. D-fructose-1,6-bisphosphate D-glyceraldehyde-3-phosphate-lyase (glycerone-phosphate-forming), EC 4.1.2.13
   D-fructofuranose 1,6-bisphosphate(4-) <-> D-glyceraldehyde 3-phosphate + glycerone phosphate  (intracellular)
   Genes: aldob or aldoab or aldocb or aldoca

2. D-glyceraldehyde-3-phosphate:NAD+ oxidoreductase (phosphorylating), EC 1.2.1.12, 1.2.1.13, 1.2.1.59
   H(+) + NADH(2-) + 3-phosphonato-D-glyceroyl phosphate(4-) <-> D-glyceraldehyde 3-phosphate + NAD(+) + phosphate  (intracellular)
   Genes: LOC101067242 or gapdhs

3. D-glyceraldehyde-3-phosphate aldose-ketose-isomerase, EC 5.3.1.1
   glycerone phosphate <-> D-glyceraldehyde 3-phosphate  (intracellular)
   Genes: LOC101068825

4. D-glyceraldehyde-3-phosphate:NADP+ oxidoreductase (phosphorylating), EC 1.2.1.13, 1.2.1.59
   H(+) + 3-phosphonato-D-glyceroyl phosphate(4-) + NADPH <-> NADP(+) + D-glyceraldehyde 3-phosphate + phosphate  (intracellular)
   Genes: LOC101067242 or gapdhs

5. Acetaldehyde:NADP+ oxidoreductase, EC 1.2.1.3, 1.2.1.4, 1.2.1.5
   H2O + NADP(+) + acetaldehyde <-> 2 H(+) + acetate + NADPH  (intracellular)
   Genes: raldh3 or aldh9a1b or aldh3a2b or aldh7a1 or LOC101068320 or LOC101075274 or LOC101077479

6. Acetaldehyde:NAD+ oxidoreductase, EC 1.17.1.4, 1.2.1.18, 1.2.1.19, 1.2.1.21, 1.2.1.22, 1.2.1.24, 1.2.1.28, 1.2.1.3, 1.2.1.31, 1.2.1.32, 1.2.1.36, 1.2.1.39, 1.2.1.41, 1.2.1.46, 1.2.1.47, 1.2.1.48, 1.2.1.5, 1.2.1.69, 1.2.1.8, 1.5.1.12
   H2O + acetaldehyde + NAD(+) <-> 2 H(+) + NADH(2-) + acetate  (intracellular)
   Genes: aldh9a1b or aldh3a2b or aldh7a1 or LOC101068320 or LOC101075274 or LOC101077479 or raldh3

7. Acetate:CoA ligase (AMP-forming), EC 6.2.1.1
   diphosphate(3-) + AMP + acetyl-CoA(4-) <-> CoA + acetate + ATP  (intracellular)
   Genes: acss2l or LOC101065802 or LOC101068854 or acss1

8. Acetate:CoA ligase (ADP-forming), EC 6.2.1.13
   CoA + acetate + ATP <-> acetyl-CoA(4-) + ADP + phosphate  (intracellular)
   Genes: acss2l or LOC101065802 or LOC101068854 or acss1

9. acetyl-CoA:enzyme N6-(dihydrolipoyl)lysine S-acetyltransferase, EC 2.3.1.12
   dihydrolipoylprotein + acetyl-CoA(4-) <-> CoA + [Dihydrolipoyllysine-residue acetyltransferase] S-acetyldihydrolipoyllysine  (intracellular)
   Genes: dlat

10. R03270, EC 1.2.4.1
   H(+) + [Dihydrolipoyllysine-residue acetyltransferase] S-acetyldihydrolipoyllysine + Thiamine diphosphate <-> 2-Hydroxyethyl-ThPP + Enzyme N6-(lipoyl)lysine  (intracellular)
   Genes: LOC101068389 or LOC101072266 or pdhb

11. pyruvate:thiamin diphosphate acetaldehydetransferase (decarboxylating), EC 1.2.4.1, 2.2.1.6, 4.1.1.1
   H(+) + H(+) + pyruvate + Thiamine diphosphate <-> CO(2) + 2-Hydroxyethyl-ThPP  (intracellular)
   Genes: LOC101068389 or LOC101072266 or pdhb

12. GTP:oxaloacetate carboxy-lyase (adding GTP;phosphoenolpyruvate-forming), EC 4.1.1.32
   H(+) + oxaloacetate + GTP <-> CO(2) + GDP(2-) + phosphoenolpyruvate  (intracellular)
   Genes: pck2 or pck1

13. ITP:oxaloacetate carboxy-lyase (adding ITP; phosphoenolpyruvate-forming), EC 4.1.1.32, 4.1.1.49
   H(+) + CO(2) + phosphoenolpyruvate + IDP <-> ITP(3-) + oxaloacetate  (intracellular)
   Genes: pck2 or pck1

14. ATP:oxaloacetate carboxy-lyase (transphosphorylating;phosphoenolpyruvate-forming), EC 4.1.1.49
   CO(2) + ADP + phosphoenolpyruvate <-> ATP + oxaloacetate  (intracellular)
   Genes: pck2 or pck1

15. pyruvate:ferredoxin 2-oxidoreductase (CoA-acetylating), EC 1.2.7.-, 1.2.7.1
   H(+) + CO(2) + reduced ferredoxin + acetyl-CoA(4-) <-> CoA + oxidized ferredoxin + pyruvate  (intracellular)
   Genes: dld or LOC101068389 or pdhx or LOC101072266 or dlat or pdhb

16. (S)-Lactate:NAD+ oxidoreductase, EC 1.1.1.27
   H(+) + NADH(2-) + pyruvate <-> (S)-lactate + NAD(+)  (intracellular)
   Genes: LOC101075676 or ldha

17. ethanol:NAD+ oxidoreductase, EC 1.1.1.1, 1.1.1.6, 1.1.1.71, 1.1.1.78
   H(+) + NADH(2-) + acetaldehyde <-> ethanol + NAD(+)  (intracellular)
   Genes: LOC101064925 or akr1a1b

18. Ethanol:NADP+ oxidoreductase, EC 1.1.1.1, 1.1.1.184, 1.1.1.191, 1.1.1.2, 1.1.1.21, 1.1.1.215, 1.1.1.263, 1.1.1.265, 1.1.1.283, 1.1.1.71, 1.1.1.72, 1.1.1.79, 1.1.1.91
   H(+) + NADPH + acetaldehyde <-> ethanol + NADP(+)  (intracellular)
   Genes: akr1a1b or LOC101064925

19. ethanol:cytochrome c oxidoreductase, EC 1.1.2.8
   2 H(+) + 2 ferrocytochrome c + acetaldehyde <-> 2 ferricytochrome c + ethanol  (intracellular)
   Genes: LOC101064925 or akr1a1b

20. ethanol:cytochrome c oxidoreductase, EC 1.1.2.7
   2 H(+) + 2 a reduced cytochrome cL + acetaldehyde <-> ethanol + 2 Cytochrome cL  (intracellular)
   Genes: LOC101064925 or akr1a1b

21. enzyme N6-(dihydrolipoyl)lysine:NAD+ oxidoreductase, EC 1.8.1.4
   H(+) + NADH(2-) + Enzyme N6-(lipoyl)lysine <-> dihydrolipoylprotein + NAD(+)  (intracellular)
   Genes: dld or ogdhl or ogdha or dlst

22. ATP:pyruvate 2-O-phosphotransferase, EC 2.7.1.40
   pyruvate + ATP <-> H(+) + ADP + phosphoenolpyruvate  (intracellular)
   Genes: pkmb or pkma or pklr or LOC101061595 or nme5 or nme3 or nme6 or LOC101067543 or nme4 or LOC101077527

23. 2-phospho-D-glycerate hydro-lyase (phosphoenolpyruvate-forming), EC 4.2.1.11
   H2O + phosphoenolpyruvate <-> 2-phospho-D-glycerate  (intracellular)
   Genes: LOC101068601 or LOC101068874 or eno1a or eno1b

24. 2-Phospho-D-glycerate 2,3-phosphomutase, EC 5.4.2.1, 5.4.2.4
   3-phospho-D-glycerate <-> 2-phospho-D-glycerate  (intracellular)
   Genes: pgam2 or LOC101067231 or pgam1b or bpgm

25. ATP:D-fructose-6-phosphate 1-phosphotransferase, EC 2.7.1.11
   H(+) + D-fructofuranose 1,6-bisphosphate(4-) + ADP <-> ATP + beta-D-fructofuranose 6-phosphate(2-)  (intracellular)
   Genes: pfkla or pfkma or pfkmb or pfkpa or LOC101069203 or fbp1a or fbp2

26. D-Fructose-1,6-bisphosphate 1-phosphohydrolase, EC 3.1.3.11
   H2O + D-fructofuranose 1,6-bisphosphate(4-) <-> beta-D-fructofuranose 6-phosphate(2-) + phosphate  (intracellular)
   Genes: LOC101069203 or fbp1a or fbp2 or pfkla or pfkma or pfkmb or pfkpa

27. alpha-D-Glucose 6-phosphate ketol-isomerase, EC 5.3.1.9
   beta-D-fructofuranose 6-phosphate(2-) <-> alpha-D-glucose 6-phosphate(2-)  (intracellular)
   Genes: gpib or LOC101070622

28. alpha-D-Glucose 1-phosphate 1,6-phosphomutase, EC 5.4.2.10, 5.4.2.2, 5.4.2.5, 5.4.2.6, 5.4.2.8
   alpha-D-glucose 6-phosphate(2-) <-> alpha-D-glucose 1-phosphate(2-)  (intracellular)
   Genes: pgm1 or pgm2

29. alpha-D-Glucose 6-phosphate ketol-isomerase, EC 5.1.3.15, 5.3.1.9
   alpha-D-glucose 6-phosphate(2-) <-> beta-D-glucose 6-phosphate(2-)  (intracellular)
   Genes: gpib or LOC101070622

30. D-glucose-6-phosphate aldose-ketose-isomerase, EC 5.3.1.9
   beta-D-fructofuranose 6-phosphate(2-) <-> beta-D-glucose 6-phosphate(2-)  (intracellular)
   Genes: gpib or LOC101070622

31. ATP:beta-D-glucose 6-phosphotransferase, EC 2.7.1.1, 2.7.1.2
   H(+) + beta-D-glucose 6-phosphate(2-) + ADP <-> beta-D-glucose + ATP  (intracellular)
   Genes: LOC101067477 or LOC101067705 or hk2 or LOC101074095 or gck

32. D-glucose 1-epimerase, EC 5.1.3.3
   beta-D-glucose <-> alpha-D-glucose  (intracellular)
   Genes: LOC101079640

33. ATP:alpha-D-glucose 6-phosphotransferase, EC 2.7.1.1, 2.7.1.2
   H(+) + alpha-D-glucose 6-phosphate(2-) + ADP <-> ATP + alpha-D-glucose  (intracellular)
   Genes: gck or LOC101067477 or LOC101067705 or hk2 or LOC101074095 or g6pc1a.1 or g6pc1a.2 or adpgk or adpgk2

34. alpha-D-Glucose 6-phosphate phosphohydrolase, EC 3.1.3.9
   H2O + alpha-D-glucose 6-phosphate(2-) <-> phosphate + alpha-D-glucose  (intracellular)
   Genes: g6pc1a.1 or g6pc1a.2 or gck or LOC101067477 or LOC101067705 or hk2 or LOC101074095 or adpgk or adpgk2

35. ADP:D-glucose 6-phosphotransferase, EC 2.7.1.147
   H(+) + AMP + alpha-D-glucose 6-phosphate(2-) <-> ADP + alpha-D-glucose  (intracellular)
   Genes: adpgk or adpgk2 or gck or LOC101067477 or LOC101067705 or hk2 or g6pc1a.1 or g6pc1a.2 or LOC101074095

36. Polyphosphate:D-glucose 6-phosphotransferase, EC 2.7.1.63
   an oligophosphate + alpha-D-glucose <-> an oligophosphate + alpha-D-glucose 6-phosphate(2-)  (intracellular)
   Genes: gck or LOC101067477 or LOC101067705 or hk2 or g6pc1a.1 or g6pc1a.2 or LOC101074095 or adpgk or adpgk2

37. ADP:D-glucose 6-phosphotransferase, EC 2.7.1.147
   H(+) + AMP + beta-D-glucose 6-phosphate(2-) <-> beta-D-glucose + ADP  (intracellular)
   Genes: adpgk or adpgk2

38. ADP:D-fructose-6-phosphate 1-phosphotransferase, EC 2.7.1.146
   H(+) + AMP + D-fructofuranose 1,6-bisphosphate(4-) <-> ADP + beta-D-fructofuranose 6-phosphate(2-)  (intracellular)
   Genes: pfkla or pfkma or LOC101069203 or pfkmb or pfkpa or fbp1a or fbp2

39. 2,3-bisphospho-D-glycerate 2-phosphohydrolase, EC 3.1.3.13, 5.4.2.4
   H2O + 2,3-bisphosphonato-D-glycerate(5-) <-> 3-phospho-D-glycerate + phosphate  (intracellular)
   Genes: bpgm

40. ATP:3-phospho-D-glycerate 1-phosphotransferase, EC 2.7.2.3
   3-phosphonato-D-glyceroyl phosphate(4-) + ADP <-> 3-phospho-D-glycerate + ATP  (intracellular)
   Genes: pgk1

41. 3-phospho-D-glycerate 1,2-phosphomutase, EC 5.4.2.1, 5.4.2.4
   H(+) + 2,3-bisphosphonato-D-glycerate(5-) <-> 3-phosphonato-D-glyceroyl phosphate(4-)  (intracellular)
   Genes: bpgm

Genes: aldob, aldoab, aldocb, aldoca, aldh9a1b, aldh3a2b, aldh7a1, LOC101068320, LOC101075274, LOC101077479, raldh3, akr1a1b, LOC101064925, LOC101068389, LOC101072266, pdhb, dlat, LOC101075676, ldha, pkmb, pkma, pklr, LOC101061595, nme5, nme3, nme6, LOC101067543, nme4, LOC101077527, LOC101068601, LOC101068874, eno1a, eno1b, pgam2, LOC101067231, pgam1b, bpgm, LOC101067242, gapdhs, LOC101068825, pfkla, pfkma, pfkmb, pfkpa, LOC101069203, fbp1a, fbp2, gpib, LOC101070622, pgm1, pgm2, LOC101067477, LOC101067705, hk2, LOC101074095, gck, LOC101079640, g6pc1a.1, g6pc1a.2, adpgk, adpgk2, dld, ogdhl, ogdha, dlst, pgk1, pck2, pck1, acss2l, LOC101065802, LOC101068854, acss1, pdhx

Subsystem: Glycolysis / Gluconeogenesis